Aminoacyl-tRNA biosynthesis - Deinococcus irradiatisoli
KEGG pathway dez00970
Organism: Deinococcus irradiatisoli (Prokaryotes > Bacteria > Deinococcota > Deinococcus)
Derived from the reference map by orthology, which does not show that the pathway is active here.
Class: Genetic Information Processing > Translation

Reactions
  L-Tyrosine => L-Tyrosyl-tRNA(Tyr). ATP + L-Tyrosine + tRNA(Tyr) <=> AMP + Diphosphate + L-Tyrosyl-tRNA(Tyr) (R02918, EC 6.1.1.1). Catalysed by tyrosyl-tRNA synthetase: DKM44_00025.
  L-Alanine => L-Alanyl-tRNA. ATP + L-Alanine + tRNA(Ala) <=> AMP + Diphosphate + L-Alanyl-tRNA (R03038, EC 6.1.1.7). Catalysed by alanyl-tRNA synthetase: DKM44_10310, DKM44_14770.
  L-Arginine => L-Arginyl-tRNA(Arg). ATP + L-Arginine + tRNA(Arg) <=> AMP + Diphosphate + L-Arginyl-tRNA(Arg) (R03646, EC 6.1.1.19). Catalysed by arginyl-tRNA synthetase: DKM44_07715.
  L-Aspartate => L-Aspartyl-tRNA(Asn). ATP + L-Aspartate + tRNA(Asn) <=> AMP + Diphosphate + L-Aspartyl-tRNA(Asn) (R03647, EC 6.1.1.23). Catalysed by nondiscriminating aspartyl-tRNA synthetase: DKM44_06430.
  L-Asparagine => L-Asparaginyl-tRNA(Asn). ATP + L-Asparagine + tRNA(Asn) <=> AMP + Diphosphate + L-Asparaginyl-tRNA(Asn) (R03648, EC 6.1.1.22). Catalysed by asparaginyl-tRNA synthetase: DKM44_07930.
  L-Asparaginyl-tRNA(Asn) => L-Aspartyl-tRNA(Asn). L-Asparaginyl-tRNA(Asn) + L-Glutamate + Orthophosphate + ADP <=> L-Aspartyl-tRNA(Asn) + L-Glutamine + ATP + H2O (R04212, EC 6.3.5.6). Catalysed by aspartyl-tRNA(Asn)/glutamyl-tRNA(Gln) amidotransferase subunit A: DKM44_09575, DKM44_11630; aspartyl-tRNA(Asn)/glutamyl-tRNA(Gln) amidotransferase subunit B: DKM44_10035; aspartyl-tRNA(Asn)/glutamyl-tRNA(Gln) amidotransferase subunit C: DKM44_10745.
  L-Cysteine => L-Cysteinyl-tRNA(Cys). ATP + L-Cysteine + tRNA(Cys) <=> AMP + Diphosphate + L-Cysteinyl-tRNA(Cys) (R03650, EC 6.1.1.16). Catalysed by cysteinyl-tRNA synthetase: DKM44_04390.
  Glutaminyl-tRNA => L-Glutamyl-tRNA(Gln). Glutaminyl-tRNA + L-Glutamate + Orthophosphate + ADP <=> L-Glutamyl-tRNA(Gln) + L-Glutamine + ATP + H2O (R03905, EC 6.3.5.7). Catalysed by aspartyl-tRNA(Asn)/glutamyl-tRNA(Gln) amidotransferase subunit A: DKM44_09575, DKM44_11630; aspartyl-tRNA(Asn)/glutamyl-tRNA(Gln) amidotransferase subunit B: DKM44_10035; aspartyl-tRNA(Asn)/glutamyl-tRNA(Gln) amidotransferase subunit C: DKM44_10745.
  Glycine => Glycyl-tRNA(Gly). ATP + Glycine + tRNA(Gly) <=> AMP + Diphosphate + Glycyl-tRNA(Gly) (R03654, EC 6.1.1.14). Catalysed by glycyl-tRNA synthetase: DKM44_09625.
  L-Histidine => L-Histidyl-tRNA(His). ATP + L-Histidine + tRNA(His) <=> AMP + Diphosphate + L-Histidyl-tRNA(His) (R03655, EC 6.1.1.21). Catalysed by histidyl-tRNA synthetase: DKM44_07900.
  L-Isoleucine => L-Isoleucyl-tRNA(Ile). ATP + L-Isoleucine + tRNA(Ile) <=> AMP + Diphosphate + L-Isoleucyl-tRNA(Ile) (R03656, EC 6.1.1.5). Catalysed by isoleucyl-tRNA synthetase: DKM44_07735.
  L-Leucine => L-Leucyl-tRNA. ATP + L-Leucine + tRNA(Leu) <=> AMP + Diphosphate + L-Leucyl-tRNA (R03657, EC 6.1.1.4). Catalysed by leucyl-tRNA synthetase: DKM44_05470.
  L-Lysine => L-Lysyl-tRNA. ATP + L-Lysine + tRNA(Lys) <=> AMP + Diphosphate + L-Lysyl-tRNA (R03658, EC 6.1.1.6). Catalysed by lysyl-tRNA synthetase, class II: lysS (DKM44_06190).
  L-Methionine => L-Methionyl-tRNA. ATP + L-Methionine + tRNA(Met) <=> AMP + Diphosphate + L-Methionyl-tRNA (R03659, EC 6.1.1.10). Catalysed by methionyl-tRNA synthetase: DKM44_06375.
  L-Methionyl-tRNA + 10-Formyltetrahydrofolate <=> Tetrahydrofolate + N-Formylmethionyl-tRNA (R03940, EC 2.1.2.9). Catalysed by methionyl-tRNA formyltransferase: DKM44_14780.
  L-Phenylalanine => L-Phenylalanyl-tRNA(Phe). ATP + L-Phenylalanine + tRNA(Phe) <=> AMP + Diphosphate + L-Phenylalanyl-tRNA(Phe) (R03660, EC 6.1.1.20). Catalysed by phenylalanyl-tRNA synthetase alpha chain: DKM44_05535; phenylalanyl-tRNA synthetase beta chain: DKM44_05530.
  L-Proline => L-Prolyl-tRNA(Pro). ATP + L-Proline + tRNA(Pro) <=> AMP + Diphosphate + L-Prolyl-tRNA(Pro) (R03661, EC 6.1.1.15). Catalysed by prolyl-tRNA synthetase: DKM44_04855.
  L-Serine => L-Seryl-tRNA(Ser). ATP + L-Serine + tRNA(Ser) <=> AMP + Diphosphate + L-Seryl-tRNA(Ser) (R03662, EC 6.1.1.11). Catalysed by seryl-tRNA synthetase: DKM44_10750.
  L-Threonine => L-Threonyl-tRNA(Thr). ATP + L-Threonine + tRNA(Thr) <=> AMP + Diphosphate + L-Threonyl-tRNA(Thr) (R03663, EC 6.1.1.3). Catalysed by threonyl-tRNA synthetase: DKM44_13165.
  L-Tryptophan => L-Tryptophanyl-tRNA(Trp). ATP + L-Tryptophan + tRNA(Trp) <=> AMP + Diphosphate + L-Tryptophanyl-tRNA(Trp) (R03664, EC 6.1.1.2). Catalysed by tryptophanyl-tRNA synthetase: trpS (DKM44_05705).
  L-Valine => L-Valyl-tRNA(Val). ATP + L-Valine + tRNA(Val) <=> AMP + Diphosphate + L-Valyl-tRNA(Val) (R03665, EC 6.1.1.9). Catalysed by valyl-tRNA synthetase: DKM44_07400.
  L-Aspartate => L-Aspartyl-tRNA(Asp). tRNA(Asp) + L-Aspartate + ATP <=> L-Aspartyl-tRNA(Asp) + Diphosphate + AMP (R05577, EC 6.1.1.12, 6.1.1.23). Catalysed by aspartyl-tRNA synthetase: DKM44_07905; nondiscriminating aspartyl-tRNA synthetase: DKM44_06430.
  L-Glutamate => L-Glutamyl-tRNA(Glu). tRNA(Glu) + L-Glutamate + ATP <=> L-Glutamyl-tRNA(Glu) + Diphosphate + AMP (R05578, EC 6.1.1.17). Catalysed by glutamyl-tRNA synthetase: gluQ (DKM44_07835), DKM44_09535.
  L-Serine => L-Seryl-tRNA(Sec). ATP + L-Serine + tRNA(Sec) <=> AMP + Diphosphate + L-Seryl-tRNA(Sec) (R08218, EC 6.1.1.11). Catalysed by seryl-tRNA synthetase: DKM44_10750.

Other genes on the map
  DKM44_03230: tRNA-Ala [K14218]
  DKM44_05785: tRNA-Ala [K14218]
  DKM44_10460: tRNA-Ala [K14218]
  DKM44_01060: tRNA-Arg [K14219]
  DKM44_01800: tRNA-Arg [K14219]
  DKM44_04135: tRNA-Arg [K14219]
  DKM44_07375: tRNA-Arg [K14219]
  DKM44_00665: tRNA-Asn [K14220]
  DKM44_06970: tRNA-Asp [K14221]
  DKM44_12475: tRNA-Asp [K14221]
  DKM44_03805: tRNA-Cys [K14222]
  DKM44_09205: tRNA-Gln [K14223]
  DKM44_14075: tRNA-Gln [K14223]
  DKM44_06770: tRNA-Glu [K14224]
  DKM44_07060: tRNA-Glu [K14224]
  DKM44_01895: tRNA-Gly [K14225]
  DKM44_02060: tRNA-Gly [K14225]
  DKM44_05405: tRNA-Gly [K14225]
  DKM44_09690: tRNA-Gly [K14225]
  DKM44_14940: tRNA-Gly [K14225]
  DKM44_13510: tRNA-His [K14226]
  DKM44_14500: tRNA-Ile [K14227]
  DKM44_14600: tRNA-Ile [K14227]
  DKM44_00215: tRNA-Leu [K14228]
  DKM44_00530: tRNA-Leu [K14228]
  DKM44_11460: tRNA-Leu [K14228]
  DKM44_13505: tRNA-Leu [K14228]
  DKM44_14125: tRNA-Leu [K14228]
  DKM44_05215: tRNA-Lys [K14229]
  DKM44_13535: tRNA-Lys [K14229]
  DKM44_05270: tRNA-Met [K14230]
  DKM44_13180: tRNA-Met [K14230]
  DKM44_14325: tRNA-Met [K14230]
  DKM44_12470: tRNA-Phe [K14231]
  DKM44_00775: tRNA-Pro [K14232]
  DKM44_01900: tRNA-Pro [K14232]
  DKM44_04620: tRNA-Pro [K14232]
  DKM44_01065: tRNA-Ser [K14233]
  DKM44_01070: tRNA-Ser [K14233]
  DKM44_07065: tRNA-Ser [K14233]
  DKM44_10720: tRNA-Ser [K14233]
  DKM44_05400: tRNA-Thr [K14234]
  DKM44_05415: tRNA-Thr [K14234]
  DKM44_12665: tRNA-Thr [K14234]
  DKM44_02675: tRNA-Trp [K14235]
  DKM44_05410: tRNA-Tyr [K14236]
  DKM44_02095: tRNA-Val [K14237]
  DKM44_03810: tRNA-Val [K14237]
  DKM44_13185: tRNA-Val [K14237]
